Organism: Mobiluncus mulieris ATCC 35239. Proteins placed by automatic annotation (unreviewed entries).

Sub-pathway: 2-amino-4-hydroxy-6-hydroxymethyl-7,8-dihydropteridine diphosphate from 7,8-dihydroneopterin triphosphate
Step 4 of 4: 2-amino-4-hydroxy-6-hydroxymethyldihydropteridine diphosphokinase (EC 2.7.6.3); dihydroneopterin aldolase (EC 4.1.2.25). Genes: folK (HMPREF0580_2287, E0QTS2)
  6-hydroxymethyl-7,8-dihydropterin + ATP = (7,8-dihydropterin-6-yl)methyl diphosphate + AMP + H(+) [RHEA:11412]
  7,8-dihydroneopterin = 6-hydroxymethyl-7,8-dihydropterin + glycolaldehyde [RHEA:10540]

Sub-pathway: 7,8-dihydrofolate from 2-amino-4-hydroxy-6-hydroxymethyl-7,8-dihydropteridine diphosphate and 4-aminobenzoate
Step 1 of 2: dihydropteroate synthase (EC 2.5.1.15). Genes: folP (HMPREF0580_2288, E0QTS3)
  (7,8-dihydropterin-6-yl)methyl diphosphate + 4-aminobenzoate = 7,8-dihydropteroate + diphosphate [RHEA:19949]

Not placed at a step:
Other members. Genes: folA (HMPREF0580_1789, E0QSC4)

Pathway: tetrahydrofolate biosynthesis (cofactor biosynthesis) in Mobiluncus mulieris ATCC 35239.
